Organism: Nocardia nova. Proteins placed by automatic annotation (unreviewed entries).

Sub-pathway: FMN from riboflavin (ATP route)
Step 1 of 1: riboflavin kinase (EC 2.7.1.26); FAD synthase (EC 2.7.7.2). Genes: C5F51_10940 (A0A2S6A9R0)
  riboflavin + ATP = FMN + ADP + H(+) [RHEA:14357]
  FMN + ATP + H(+) = FAD + diphosphate [RHEA:17237]

Pathway: FMN biosynthesis (cofactor biosynthesis) in Nocardia nova.
